Pathway: N-Glycan biosynthesis - Kwoniella botswanensis
KEGG pathway kbo00510
Organism: Kwoniella botswanensis (Eukaryotes > Fungi > Basidiomycetes > Tremellomycetes)
Derived from the reference map by orthology, which does not show that the pathway is active here.
Only part of this genome's gene assignments is listed here.
Class: Metabolism > Glycan biosynthesis and metabolism

Reactions:
(GlcNAc)2 (Man)1 (PP-Dol)1 => (GlcNAc)2 (Man)2 (PP-Dol)1. GDP-D-mannose + G00003 <=> GDP + G00004 (R05973, EC 2.4.1.132). Catalysed by alpha-1,3/alpha-1,6-mannosyltransferase: L199_007365 (90018349).
(GlcNAc)2 (Man)2 (PP-Dol)1 => (GlcNAc)2 (Man)3 (PP-Dol)1. GDP-D-mannose + G00004 <=> GDP + G00005 (R06238, EC 2.4.1.257). Catalysed by alpha-1,3/alpha-1,6-mannosyltransferase: L199_007365.
(Glc)3 (GlcNAc)2 (Man)9 (PP-Dol)1 + Protein asparagine => Dolichyl diphosphate + (Glc)3 (GlcNAc)2 (Man)9 (Asn)1. Protein asparagine + G00008 <=> Dolichyl diphosphate + G00009 (R05976, EC 2.4.99.18). Catalysed by dolichyl-diphosphooligosaccharide---protein glycosyltransferase: L199_004871 (90015855); dolichyl-diphosphooligosaccharide---protein glycosyltransferase subunit 1 (ribophorin I): L199_007531 (90018515); dolichyl-diphosphooligosaccharide---protein glycosyltransferase subunit 2 (ribophorin II): L199_000399 (90011386); dolichyl-diphosphooligosaccharide---protein glycosyltransferase subunit DAD1/OST2: L199_002508 (90013495); dolichyl-diphosphooligosaccharide---protein glycosyltransferase subunit 3/6: L199_007938 (90018922); dolichyl-diphosphooligosaccharide---protein glycosyltransferase subunit DDOST/WBP1: L199_000607 (90011594).
Dolichyl diphosphate => Dolichyl phosphate. Dolichyl diphosphate + H2O <=> Dolichyl phosphate + Orthophosphate (R01004, EC 3.6.1.43). Catalysed by dolichyldiphosphatase: L199_003342 (90014327).

Modules complete in this genome:
N-glycosylation by oligosaccharyltransferase (M00072)
